L-methionine biosynthesis via de novo pathway in Capra hircus

Class: Amino-acid biosynthesis. Proteins placed by automatic annotation (unreviewed entries).

Sub-pathway: L-methionine from L-homocysteine (BhmT route)
Step 1 of 1: betaine--homocysteine S-methyltransferase (EC 2.1.1.5). Genes: LOC102175297 (A0A452DZ94), ENSCHIG00000027021.1 (A0A452GA27)
  L-homocysteine + glycine betaine = N,N-dimethylglycine + L-methionine [RHEA:22336]

Sub-pathway: L-methionine from L-homocysteine (MetH route)
Step 1 of 1: methionine synthase (EC 2.1.1.13). Genes: MTR (A0A452DKT8)
  (6S)-5-methyl-5,6,7,8-tetrahydrofolate + L-homocysteine = (6S)-5,6,7,8-tetrahydrofolate + L-methionine [RHEA:11172]

Not placed at a step:
Other members. Genes: ENSCHIG00000027021.1 (A0A452GA64)
